One subsystem of Hypericibacter-adhaerens (paromita98/RECONSTRUCTION-OF-GENOME-SCALE-METABOLIC-MODEL), a genome-scale metabolic model of Hypericibacter adhaerens: 4 reactions and 3 genes.

1. ATP:L-aspartate 4-phosphotransferase, EC 2.7.2.4
   ATP + L-Aspartate <=> ADP + 4-Phospho-L-aspartate  (cytosol)
   Genes: NZ_CP042582_1_4710278_4709094

2. L-Aspartate-4-semialdehyde:NADP+ oxidoreductase (phosphorylating), EC 1.2.1.11
   Phosphate + NADP + L-Aspartate4-semialdehyde <=> H+ + NADPH + 4-Phospho-L-aspartate  (cytosol)
   Genes: NZ_CP042582_1_5254700_5253717

3. L-Homoserine:NAD+ oxidoreductase, EC 1.1.1.3
   H+ + NADH + L-Aspartate4-semialdehyde => NAD + L-Homoserine  (cytosol)
   Genes: NZ_CP042582_1_2938805_2937600

4. L-Homoserine:NADP+ oxidoreductase, EC 1.1.1.3
   H+ + NADPH + L-Aspartate4-semialdehyde => NADP + L-Homoserine  (cytosol)
   Genes: NZ_CP042582_1_2938805_2937600

Subsystem: L-homoserine biosynthesis